Organism: Campylobacter estrildidarum. Proteins placed by automatic annotation (unreviewed entries).

Sub-pathway: (S)-dihydroorotate from bicarbonate
Step 1 of 3: carbamoyl-phosphate synthase (glutamine-hydrolyzing) (EC 6.3.5.5); glutaminase (EC 3.5.1.2). Genes: carA (CQA69_02175, A0A4U7BT28)
  hydrogencarbonate + L-glutamine + 2 ATP + H2O = carbamoyl phosphate + L-glutamate + 2 ADP + phosphate + 2 H(+) [RHEA:18633]
  L-glutamine + H2O = L-glutamate + NH4(+) [RHEA:15889]
Step 1 of 3: carbamoyl-phosphate synthase (glutamine-hydrolyzing) (EC 6.3.5.5); carbamoyl-phosphate synthase (ammonia) (EC 6.3.4.16). Genes: carB (CQA69_03015, A0A4U7BHF2)
  hydrogencarbonate + L-glutamine + 2 ATP + H2O = carbamoyl phosphate + L-glutamate + 2 ADP + phosphate + 2 H(+) [RHEA:18633]
  hydrogencarbonate + NH4(+) + 2 ATP = carbamoyl phosphate + 2 ADP + phosphate + 2 H(+) [RHEA:18029]
Step 2 of 3: aspartate carbamoyltransferase (EC 2.1.3.2). Genes: pyrB (CQA69_00555, A0A4U7BKB8)
  carbamoyl phosphate + L-aspartate = N-carbamoyl-L-aspartate + phosphate + H(+) [RHEA:20013]
Step 3 of 3: dihydroorotase (EC 3.5.2.3). Genes: pyrC (CQA69_07495, A0A4U7BKS2)
  (S)-dihydroorotate + H2O = N-carbamoyl-L-aspartate + H(+) [RHEA:24296]

Sub-pathway: orotate from (S)-dihydroorotate (quinone route)
Step 1 of 1: dihydroorotate dehydrogenase (quinone) (EC 1.3.5.2). Genes: CQA69_06710 (A0A4U7BI57)
  (S)-dihydroorotate + a quinone = orotate + a quinol [RHEA:30187]

Sub-pathway: UMP from orotate
Step 1 of 2: orotate phosphoribosyltransferase (EC 2.4.2.10). Genes: pyrE (CQA69_07610, A0A4U7BM77)
  orotidine 5'-phosphate + diphosphate = orotate + 5-phospho-alpha-D-ribose 1-diphosphate [RHEA:10380]
Step 2 of 2: orotidine-5'-phosphate decarboxylase (EC 4.1.1.23). Genes: pyrF (CQA69_03470, A0A4U7BM87)
  orotidine 5'-phosphate + H(+) = UMP + CO2 [RHEA:11596]

Pathway: UMP biosynthesis via de novo pathway (pyrimidine metabolism) in Campylobacter estrildidarum.
